Carbohydrate-active enzymes of one genome, by CAZy family (locus or protein name [GenBank protein]).
Glycoside Hydrolases (GH) in 55 proteins; GlycosylTransferases (GT) in 40 proteins; Carbohydrate Esterases (CE) in 6 proteins; Carbohydrate-Binding Modules (CBM) in 10 proteins

GH1 (4): FORC42_1128 [AUX01402.1]; FORC42_0914 [AUX01188.1]; FORC42_4825 [AUX05099.1]; FORC42_2352 [AUX02626.1]
GH2 (3): FORC42_3821 [AUX04095.1]; FORC42_0631 [AUX00905.1]; FORC42_2239 [AUX02513.1]
GH3 (2): FORC42_2883 [AUX03157.1]; FORC42_1751 [AUX02025.1]
GH4 (4): FORC42_4435 [AUX04709.1]; FORC42_0024 (fragment) [AUX00298.1]; FORC42_2120 [AUX02394.1]; FORC42_0025 (fragment) [AUX00299.1]
GH8 (1): FORC42_0192 [AUX00466.1]
GH13 (4): FORC42_2549 [AUX02823.1]; FORC42_4313 [AUX04587.1]; FORC42_1923 [AUX02197.1]; FORC42_0143 [AUX00417.1]
GH23 (5): FORC42_0845 [AUX01119.1]; FORC42_2730 [AUX03004.1]; FORC42_1277 [AUX01551.1]; FORC42_0791 (fragment) [AUX01065.1]; FORC42_4169 [AUX04443.1]
GH23+CBM50+CBM50 (1): FORC42_3955 [AUX04229.1]
GH24 (7): FORC42_3378 [AUX03652.1]; FORC42_3114 [AUX03388.1]; FORC42_1665 [AUX01939.1]; FORC42_2307 [AUX02581.1]; FORC42_3027 [AUX03301.1]; FORC42_2640 [AUX02914.1]; FORC42_2834 [AUX03108.1]
GH25 (1): FORC42_1779 [AUX02053.1]
GH31 (1): FORC42_0051 [AUX00325.1]
GH32 (1): FORC42_1460 [AUX01734.1]
GH37 (2): FORC42_0207 [AUX00481.1]; FORC42_2726 [AUX03000.1]
GH38 (2): FORC42_1991 [AUX02265.1]; FORC42_3451 [AUX03725.1]
GH63 (1): FORC42_0627 [AUX00901.1]
GH65 (1): FORC42_2541 [AUX02815.1]
GH73 (1): FORC42_2908 [AUX03182.1]
GH77 (1): FORC42_0313 [AUX00587.1]
GH102 (1): FORC42_1025 [AUX01299.1]
GH103 (1): FORC42_1144 [AUX01418.1]
GH127 (1): FORC42_0128 [AUX00402.1]
GH186 (2): FORC42_2940 [AUX03214.1]; FORC42_2471 [AUX02745.1]
GHnc (3): FORC42_0986 (fragment) [AUX01260.1]; FORC42_0145 [AUX00419.1]; FORC42_2893 [AUX03167.1]
GT2 (9): FORC42_2963 [AUX03237.1]; FORC42_1554 [AUX01828.1]; FORC42_1818 [AUX02092.1]; FORC42_1822 [AUX02096.1]; FORC42_0189 [AUX00463.1]; FORC42_3805 [AUX04079.1]; FORC42_2939 [AUX03213.1]; FORC42_1841 [AUX02115.1]; FORC42_0090 [AUX00364.1]
GT4 (6): FORC42_1842 [AUX02116.1]; FORC42_1820 [AUX02094.1]; FORC42_1827 [AUX02101.1]; FORC42_0077 [AUX00351.1]; FORC42_0082 (fragment) [AUX00356.1]; FORC42_1833 [AUX02107.1]
GT5 (1): FORC42_0297 [AUX00571.1]
GT8 (2): FORC42_0079 [AUX00353.1]; FORC42_0081 [AUX00355.1]
GT9 (3): FORC42_0076 [AUX00350.1]; FORC42_0084 [AUX00358.1]; FORC42_0085 [AUX00359.1]
GT19 (1): FORC42_3980 [AUX04254.1]
GT20 (1): FORC42_1951 [AUX02225.1]
GT26 (1): FORC42_4757 [AUX05031.1]
GT28 (1): FORC42_4076 [AUX04350.1]
GT30 (1): FORC42_0075 [AUX00349.1]
GT35 (2): FORC42_0312 [AUX00586.1]; FORC42_0298 [AUX00572.1]
GT51 (4): FORC42_1316 [AUX01590.1]; FORC42_0334 [AUX00608.1]; FORC42_4013 [AUX04287.1]; FORC42_0496 [AUX00770.1]
GT56 (1): FORC42_4759 [AUX05033.1]
GT83 (1): FORC42_1551 [AUX01825.1]
GT119 (2): FORC42_3536 [AUX03810.1]; FORC42_4077 [AUX04351.1]
GT120 (1): FORC42_4758 [AUX05032.1]
GT121 (1): FORC42_0083 [AUX00357.1]
GTnc (2): FORC42_2804 [AUX03078.1]; FORC42_0827 [AUX01101.1]
CE4+GH153 (1): FORC42_2962 [AUX03236.1]
CE8 (1): FORC42_3417 [AUX03691.1]
CE9 (2): FORC42_3503 [AUX03777.1]; FORC42_0570 [AUX00844.1]
CE11 (1): FORC42_4070 [AUX04344.1]
CEnc (1): FORC42_4255 [AUX04529.1]
CBM34+GH13 (2): FORC42_3768 [AUX04042.1]; FORC42_2002 [AUX02276.1]
CBM48+GH13 (2): FORC42_0294 [AUX00568.1]; FORC42_0295 [AUX00569.1]
CBM50 (4): FORC42_1094 [AUX01368.1]; FORC42_0950 [AUX01224.1]; FORC42_1175 [AUX01449.1]; FORC42_1989 [AUX02263.1]
CBM69 (1): FORC42_1996 [AUX02270.1]

Together, these records describe Escherichia coli FORC_042.